Organism: Nocardioides mangrovicus. Proteins placed by automatic annotation (unreviewed entries).

Sub-pathway: phenylpyruvate from prephenate
Step 1 of 1: prephenate dehydratase (EC 4.2.1.51). Genes: D9V37_18160 (A0A3L8NZP5)
  prephenate + H(+) = 3-phenylpyruvate + CO2 + H2O [RHEA:21648]

Pathway: L-phenylalanine biosynthesis (amino-acid biosynthesis) in Nocardioides mangrovicus.
